Organism: Vaccinium macrocarpon
Source: MapMan bin assignment (PLAZA 5.0)

Genes assigned to this bin (4):
vmacro06725, vmacro09860, vmacro20970, vmacro12592

MapMan bin: RNA processing > pre-mRNA splicing > spliceosome-associated non-snRNP factor activities > splicing factor (RS31/40/41)
Identifier: 16.2.6.3
Parent bin: RNA processing > pre-mRNA splicing > spliceosome-associated non-snRNP factor activities
